# IGSF8
Organism: Homo sapiens
Evidence: text mining, prediction, high-throughput screens or automatic expansion of pathway diagrams; not curated as such by hand
Identifier: Q969P0
Protein name: Immunoglobulin superfamily member 8

Text-mined or predicted regulation:
Transcription factors without a cited paper, each regulates transcription of IGSF8: CTCF, EGR1, MITF, TFAP2C [PAZAR, DoRothEA confidence D]